# Polyamine metabolism > putrescine biosynthesis

Organism: Capsicum annuum
Source: MapMan bin assignment (PLAZA 5.0)

Polyamine metabolism > putrescine biosynthesis > plastidial/nuclear pathway (4):
CAN.G1524.8, CAN.G170.106, CAN.G332.2, CAN.G471.4

Polyamine metabolism > putrescine biosynthesis > cytosolic pathway (4):
- CAN.G311.82
- CAN.G637.4
- CAN.G637.1
- CAN.G20.32

Identifier: 8.1
Parent bin: Polyamine metabolism
Child terms with annotated genes: Polyamine metabolism > putrescine biosynthesis > plastidial/nuclear pathway (4); Polyamine metabolism > putrescine biosynthesis > cytosolic pathway (4)
